UMP biosynthesis via salvage pathway in Neorhizobium galegae bv. orientalis str. HAMBI 540

Class: Pyrimidine metabolism. Proteins placed by automatic annotation (unreviewed entries).

Sub-pathway: UMP from uracil
Step 1 of 1: uracil phosphoribosyltransferase (EC 2.4.2.9). Genes: upp (RG540_CH43760, A0A068SW41)
  UMP + diphosphate = 5-phospho-alpha-D-ribose 1-diphosphate + uracil [RHEA:13017]
